Protein biosynthesis > ribosome biogenesis > small ribosomal subunit (SSU) > SSU proteome > component RPS16
Quercus lobata, MapMan bin assignment (PLAZA 5.0)

Identifier: 17.1.3.1.18
Parent bin: Protein biosynthesis > ribosome biogenesis > small ribosomal subunit (SSU) > SSU proteome

Genes assigned to this bin (2):
- LOC115969641 (40S ribosomal protein S16-like)
- LOC115995108 (40S ribosomal protein S16)
